# Homologous recombination - Weissella coleopterorum
KEGG pathway wco03440
Organism: Weissella coleopterorum (Prokaryotes > Bacteria > Bacilli > Weissella)
Derived from the reference map by orthology, which does not show that the pathway is active here.
Class: Genetic Information Processing > Replication and repair

Homologous recombination (HR) is essential for the accurate repair of DNA double-strand breaks (DSBs), potentially lethal lesions. HR takes place in the late S-G2 phase of the cell cycle and involves the generation of a single-stranded region of DNA, followed by strand invasion, formation of a Holliday junction, DNA synthesis using the intact strand as a template, branch migration and resolution. It is investigated that RecA/Rad51 family proteins play a central role. The breast cancer susceptibility protein Brca2 and the RecQ helicase BLM (Bloom syndrome mutated) are tumor suppressors that maintain genome integrity, at least in part, through HR.

## Genes
  ssb (G7084_01340): single-stranded DNA-binding protein [K03111]
  ssb (G7084_02275): single-stranded DNA-binding protein [K03111]
  recF (G7084_00790): DNA replication/repair protein RecF [K03629]
  recO (G7084_06100): DNA repair protein RecO [K03584]
  recR (G7084_07885): recombination protein RecR [K06187]
  recA (G7084_06020): recombinase RecA [K03553]
  polA (G7084_04880): DNA polymerase I [K02335; EC 2.7.7.7]
  ruvA (G7084_04320): Holliday junction branch migration protein RuvA [K03550]
  ruvB (G7084_04325): Holliday junction branch migration DNA helicase RuvB [K03551; EC 5.6.2.4]
  recG (G7084_04625): ATP-dependent DNA helicase RecG [K03655; EC 5.6.2.4]
  G7084_05870: ATP-dependent RecD-like DNA helicase [K03581; EC 3.1.11.5]
  G7084_05590: DNA polymerase III subunit alpha [K02337; EC 2.7.7.7]
  dnaN (G7084_00800): DNA polymerase III subunit beta [K02338; EC 2.7.7.7]
  dnaX (G7084_07890): DNA polymerase III subunit gamma/tau [K02343; EC 2.7.7.7]
  holA (G7084_03525): DNA polymerase III subunit delta [K02340; EC 2.7.7.7]
  holB (G7084_07865): DNA polymerase III subunit delta' [K02341; EC 2.7.7.7]
  G7084_02815: 3'-5' exonuclease [K02342; EC 2.7.7.7]
  priA (G7084_04530): primosomal protein N' [K04066; EC 5.6.2.4]
